EMBL GEMs Streptomyces glaucescens GLA O: Histidine metabolism
Organism: Streptomyces glaucescens GLA O
16 reactions and 19 genes.
The model file names no subsystems; reactions are grouped by the subsystem or pathway that their identifiers have in BiGG, VMH, KEGG or MetaCyc, so a group may be only a fragment of its pathway.

1. Allantoate amidinohydrolase  reversible, EC 3.5.3.4
   Allantoate + H2O <-> (-)-Ureidoglycolate + Urea  (cytosol)
   Genes: WP_043505010.1 or WP_078958046.1

2. Phosphoribosylpyrophosphate synthetase, EC 2.7.6.1
   ATP + Alpha-D-Ribose 5-phosphate <-> AMP + H+ + 5-Phospho-alpha-D-ribose 1-diphosphate  (cytosol)
   Genes: WP_043501563.1

3. ATP phosphoribosyltransferase, EC 2.4.2.17
   ATP + 5-Phospho-alpha-D-ribose 1-diphosphate -> Diphosphate + 1-(5-Phosphoribosyl)-ATP  (cytosol)
   Genes: WP_043498908.1

4. Phosphoribosyl-ATP pyrophosphatase, EC 3.6.1.31
   H2O + 1-(5-Phosphoribosyl)-ATP -> H+ + Diphosphate + 1-(5-Phosphoribosyl)-AMP  (cytosol)
   Genes: WP_028423093.1

5. Phosphoribosyl-AMP cyclohydrolase, EC 3.5.4.19
   H2O + 1-(5-Phosphoribosyl)-AMP -> 1-(5-Phosphoribosyl)-5-[(5-phosphoribosylamino)methylideneamino]imidazole-4-carboxamide  (cytosol)
   Genes: WP_043500000.1

6. 1-(5-phosphoribosyl)-5-[(5-phosphoribosylamino)methylideneamino)imidazole-4-carboxamide isomerase, EC 5.3.1.16
   1-(5-Phosphoribosyl)-5-[(5-phosphoribosylamino)methylideneamino]imidazole-4-carboxamide <-> 5-[(5-phospho-1-deoxyribulos-1-ylamino)methylideneamino]-1-(5-phosphoribosyl)imidazole-4-carboxamide  (cytosol)
   Genes: WP_043500008.1

7. Imidazole-glycerol-3-phosphate synthase, EC 4.1.3.-
   L-Glutamine + 5-[(5-phospho-1-deoxyribulos-1-ylamino)methylideneamino]-1-(5-phosphoribosyl)imidazole-4-carboxamide -> 5-Amino-1-(5-Phospho-D-ribosyl)imidazole-4-carboxamide + D-erythro-1-(Imidazol-4-yl)glycerol 3-phosphate + L-Glutamate + H+  (cytosol)
   Genes: WP_043500004.1

8. Imidazoleglycerol-phosphate dehydratase, EC 4.2.1.19
   D-erythro-1-(Imidazol-4-yl)glycerol 3-phosphate -> H2O + 3-(Imidazol-4-yl)-2-oxopropyl phosphate  (cytosol)
   Genes: WP_043500013.1

9. Histidinol-phosphate transaminase, EC 2.6.1.9
   L-Glutamate + 3-(Imidazol-4-yl)-2-oxopropyl phosphate -> 2-Oxoglutarate + L-Histidinol phosphate  (cytosol)
   Genes: WP_043499678.1 or WP_043500015.1 or WP_043502302.1

10. Histidinol-phosphatase, EC 3.1.3.15
   H2O + L-Histidinol phosphate -> L-Histidinol + Phosphate  (cytosol)
   Genes: WP_043505070.1

11. Histidinol dehydrogenase, EC 1.1.1.23
   H2O + L-Histidinol + 2 Nicotinamide adenine dinucleotide -> 3 H+ + L-Histidine + 2 Nicotinamide adenine dinucleotide - reduced  (cytosol)
   Genes: WP_043500017.1

12. Histidase r, EC 4.3.1.3
   L-Histidine -> Ammonium + Urocanate  (cytosol)
   Genes: WP_043503641.1 or WP_052413886.1

13. Urocanase, EC 4.2.1.49
   H2O + Urocanate -> 4-Imidazolone-5-propanoate  (cytosol)
   Genes: WP_043501460.1

14. Imidazolonepropionase, EC 3.5.2.7
   H2O + 4-Imidazolone-5-propanoate -> H+ + N-Formimidoyl-L-glutamate  (cytosol)
   Genes: WP_043506602.1

15. FORGLUIH, EC 3.5.3.13
   2 H+ + H2O + N-Formimidoyl-L-glutamate -> Ammonia + N-Formyl-L-glutamate  (cytosol)
   Genes: WP_043501456.1

16. N-Formyl-L-glutamate amidohydrolase, EC 3.5.1.68
   H2O + N-Formyl-L-glutamate -> Formate + L-Glutamate + 2 H+  (cytosol)

Genes: WP_043505010.1, WP_078958046.1, WP_043498908.1, WP_043501456.1, WP_043503641.1, WP_052413886.1, WP_043500017.1, WP_043505070.1, WP_043499678.1, WP_043500015.1, WP_043502302.1, WP_043500004.1, WP_043500013.1, WP_043506602.1, WP_043500000.1, WP_028423093.1, WP_043500008.1, WP_043501563.1, WP_043501460.1